Organism: Punica granatum
Source: MapMan bin assignment (PLAZA 5.0)

Genes assigned to this bin (5):
PGR031G2407, PGR042G0130, PGR044G1358, PGR083G0920, PGR102G0877

MapMan bin: Nucleotide metabolism > purines > salvage pathway > adenine phosphoribosyltransferase
Identifier: 6.1.3.1
Parent bin: Nucleotide metabolism > purines > salvage pathway
